Organism: Manihot esculenta

Inferred computationally, by protein orthology, from the curated rice pathway; names of forms and residue numbers follow that pathway's proteins.

Steps (the source gives no order):

(1) Lipoxygenase
Reaction: LINA + O2 -> 13-HPOD
Takes place in: cytosol
Where:
  LINA = linoleic acid
  13-HPOD = 13(S)-HPODE

(2) O2+linolenate->13-HPOT
Reaction: ALA + O2 -> 13-HPOT
Takes place in: cytosol
Catalyst: Linoleate 13S-lipoxygenase., linoleate 13S-lipoxygenase activity (EC 1.13.11.12)
Where:
  ALA = alpha-linolenic acid
  13-HPOT = (9Z,11E,13S,15Z)-13-hydroperoxyoctadeca-9,11,15-trienoic acid
  Linoleate 13S-lipoxygenase. = any of Homologues of lipoxygenase protein (LOC_OS03G08220.1), Homologues of lipoxygenase (LOC_OS02G10120.1)
  Homologues of lipoxygenase protein (LOC_OS03G08220.1) = any of LOC110626911, LOC110603475, LOC110603975, LOC110613558
  Homologues of lipoxygenase (LOC_OS02G10120.1) = any of LOC110618536, LOC110618696, LOC110624569, LOC110625046, LOC110624547
Follows, from another pathway: a phosphatidylcholine+H2O->a 1-acyl-2-lyso-glycerophosphocholine+linolenate

Participating genes (9): LOC110603475, LOC110603975, LOC110613558, LOC110618536, LOC110618696, LOC110624547, LOC110624569, LOC110625046, LOC110626911

Pathway: 13-LOX and 13-HPL pathway
Plant Reactome R-MES-1119618; GO: lipoxygenase pathway (GO:0019372)

Part of: Secondary metabolism